Organism: Brassica napus
Source: MapMan bin assignment (PLAZA 5.0)

Genes assigned to this bin (12):
C04p18290, A04p24170, C04p18420, C04p60900, C03p20880, A05p14090, A05p14050, A03p17720, A04p24190, C04p60910, A03p17800, C03p20800

MapMan bin: Protein biosynthesis > ribosome biogenesis > small ribosomal subunit (SSU) > SSU proteome > component RPS3
Identifier: 17.1.3.1.3
Parent bin: Protein biosynthesis > ribosome biogenesis > small ribosomal subunit (SSU) > SSU proteome
